Pathway: Lipopolysaccharide biosynthesis - Arsenophonus nasoniae
KEGG pathway ans00540
Organism: Arsenophonus nasoniae (Prokaryotes > Bacteria > Enterobacteria > Arsenophonus)
The steps and any description are KEGG's general ones. This genome's genes are matched to them by orthology.
Class: Metabolism > Glycan biosynthesis and metabolism

[KDO2-lipid A biosynthesis, Raetz pathway, LpxL-LpxM type (module M00060, complete in this genome)]
1. UDP-N-acetyl-alpha-D-glucosamine => UDP-3-O-(3-hydroxytetradecanoyl)-N-acetylglucosamine. (3R)-3-Hydroxytetradecanoyl-[acyl-carrier protein] + UDP-N-acetyl-alpha-D-glucosamine <=> Acyl-carrier protein + UDP-3-O-(3-hydroxytetradecanoyl)-N-acetylglucosamine (R04567, EC 2.3.1.129). Catalysed by UDP-N-acetylglucosamine acyltransferase: lpxA (ArsFIN_06290).
2. UDP-3-O-(3-hydroxytetradecanoyl)-N-acetylglucosamine => UDP-3-O-(3-hydroxytetradecanoyl)-D-glucosamine. UDP-3-O-(3-hydroxytetradecanoyl)-N-acetylglucosamine + H2O <=> UDP-3-O-(3-hydroxytetradecanoyl)-D-glucosamine + Acetate (R04587, EC 3.5.1.108). Catalysed by UDP-3-O-[3-hydroxymyristoyl] N-acetylglucosamine deacetylase: lpxC (ArsFIN_32050).
3. UDP-3-O-(3-hydroxytetradecanoyl)-D-glucosamine => UDP-2,3-bis(3-hydroxytetradecanoyl)glucosamine. UDP-3-O-(3-hydroxytetradecanoyl)-D-glucosamine + (3R)-3-Hydroxytetradecanoyl-[acyl-carrier protein] <=> UDP-2,3-bis(3-hydroxytetradecanoyl)glucosamine + Acyl-carrier protein (R04550, EC 2.3.1.191). Catalysed by UDP-3-O-[3-hydroxymyristoyl] glucosamine N-acyltransferase: lpxD (ArsFIN_06270).
4. UDP-2,3-bis(3-hydroxytetradecanoyl)glucosamine => Lipid X. UDP-2,3-bis(3-hydroxytetradecanoyl)glucosamine + H2O <=> UMP + Lipid X (R04549, EC 3.6.1.54). Catalysed by UDP-2,3-diacylglucosamine hydrolase: lpxH (ArsFIN_33940).
5. UDP-2,3-bis(3-hydroxytetradecanoyl)glucosamine + Lipid X => Lipid A disaccharide. UDP-2,3-bis(3-hydroxytetradecanoyl)glucosamine + Lipid X <=> UDP + Lipid A disaccharide (R04606, EC 2.4.1.182). Catalysed by lipid-A-disaccharide synthase: lpxB (ArsFIN_06300).
6. Lipid A disaccharide => 2,3,2'3'-Tetrakis(3-hydroxytetradecanoyl)-D-glucosaminyl-1,6-beta-D-glucosamine 1,4'-bisphosphate. ATP + Lipid A disaccharide <=> ADP + 2,3,2'3'-Tetrakis(3-hydroxytetradecanoyl)-D-glucosaminyl-1,6-beta-D-glucosamine 1,4'-bisphosphate (R04657, EC 2.7.1.130). Catalysed by tetraacyldisaccharide 4'-kinase: lpxK (ArsFIN_13060).
7. 2,3,2'3'-Tetrakis(3-hydroxytetradecanoyl)-D-glucosaminyl-1,6-beta-D-glucosamine 1,4'-bisphosphate => 3-Deoxy-D-manno-octulosonyl-lipid IV(A). 2,3,2'3'-Tetrakis(3-hydroxytetradecanoyl)-D-glucosaminyl-1,6-beta-D-glucosamine 1,4'-bisphosphate + CMP-3-deoxy-D-manno-octulosonate <=> 3-Deoxy-D-manno-octulosonyl-lipid IV(A) + CMP (R04658, EC 2.4.99.12). Catalysed by 3-deoxy-D-manno-octulosonic-acid transferase: waaA (ArsFIN_07720).
8. 3-Deoxy-D-manno-octulosonyl-lipid IV(A) => KDO2-lipid IVA. 3-Deoxy-D-manno-octulosonyl-lipid IV(A) + CMP-3-deoxy-D-manno-octulosonate <=> KDO2-lipid IVA + CMP (R05074, EC 2.4.99.13). Catalysed by 3-deoxy-D-manno-octulosonic-acid transferase: waaA.
9. KDO2-lipid IVA => Lauroyl-KDO2-lipid IV(A). Dodecanoyl-[acyl-carrier protein] + KDO2-lipid IVA <=> Lauroyl-KDO2-lipid IV(A) + Acyl-carrier protein (R05146, EC 2.3.1.241). Catalysed by Kdo2-lipid IVA lauroyltransferase/acyltransferase: lpxL (ArsFIN_14500).
10. Lauroyl-KDO2-lipid IV(A) => KDO2-lipid A. Tetradecanoyl-[acp] + Lauroyl-KDO2-lipid IV(A) <=> KDO2-lipid A + Acyl-carrier protein (R05075, EC 2.3.1.243). Catalysed by lauroyl-Kdo2-lipid IVA myristoyltransferase: lpxM (ArsFIN_18390).

[Further reactions]
- Undecaprenyl phosphate alpha-L-Ara4N + 2,3,2'3'-Tetrakis(3-hydroxytetradecanoyl)-D-glucosaminyl-1,6-beta-D-glucosamine 1,4'-bisphosphate => Lipid IIA. Undecaprenyl phosphate alpha-L-Ara4N + 2,3,2'3'-Tetrakis(3-hydroxytetradecanoyl)-D-glucosaminyl-1,6-beta-D-glucosamine 1,4'-bisphosphate <=> Lipid IIA + di-trans,poly-cis-Undecaprenyl phosphate (R09773, EC 2.4.2.43). Catalysed by 4-amino-4-deoxy-L-arabinose transferase: arnT_1 (ArsFIN_16520).
- Lipid IIA => Lipid IIB. Palmitoylphosphatidylcholine + Lipid IIA <=> 2-Acyl-sn-glycero-3-phosphocholine + Lipid IIB (R12206, EC 2.3.1.251). Catalysed by lipid IVA palmitoyltransferase: pagP (ArsFIN_24350).
- 2,3,2'3'-Tetrakis(3-hydroxytetradecanoyl)-D-glucosaminyl-1,6-beta-D-glucosamine 1,4'-bisphosphate => Lipid IVB. Palmitoylphosphatidylcholine + 2,3,2'3'-Tetrakis(3-hydroxytetradecanoyl)-D-glucosaminyl-1,6-beta-D-glucosamine 1,4'-bisphosphate <=> 2-Acyl-sn-glycero-3-phosphocholine + Lipid IVB (R12187, EC 2.3.1.251). Catalysed by lipid IVA palmitoyltransferase: pagP.
- Undecaprenyl phosphate alpha-L-Ara4N + Lipid IVB => Lipid IIB. Undecaprenyl phosphate alpha-L-Ara4N + Lipid IVB <=> Lipid IIB + di-trans,poly-cis-Undecaprenyl phosphate (R12207, EC 2.4.2.43). Catalysed by 4-amino-4-deoxy-L-arabinose transferase: arnT_1.
- Deacyl-lipid IVA => Deacyl-lipid IVB. Palmitoylphosphatidylcholine + Deacyl-lipid IVA <=> 2-Acyl-sn-glycero-3-phosphocholine + Deacyl-lipid IVB (R12200, EC 2.3.1.251). Catalysed by lipid IVA palmitoyltransferase: pagP.
- KDO2-lipid IVA => (9Z)-Hexadec-9-enoyl-KDO2-lipid IV(A). Hexadecenoyl-[acyl-carrier protein] + KDO2-lipid IVA <=> (9Z)-Hexadec-9-enoyl-KDO2-lipid IV(A) + Acyl-carrier protein (R10906, EC 2.3.1.242). Catalysed by KDO2-lipid IV(A) palmitoleoyltransferase: lpxP_2 (ArsFIN_45070), lpxP_3 (ArsFIN_46420).
- (9Z)-Hexadec-9-enoyl-KDO2-lipid IV(A) => Palmitoleoyl-myristoyl-KDO2-lipid A. Tetradecanoyl-[acp] + (9Z)-Hexadec-9-enoyl-KDO2-lipid IV(A) <=> Palmitoleoyl-myristoyl-KDO2-lipid A + Acyl-carrier protein (R12197, EC 2.3.1.243). Catalysed by lauroyl-Kdo2-lipid IVA myristoyltransferase: lpxM.
- Undecaprenyl phosphate alpha-L-Ara4N + KDO2-lipid A => alpha-Kdo-(2->4)-alpha-Kdo-(2->6)-[4-P-L-Ara4N]-lipid A. KDO2-lipid A + Undecaprenyl phosphate alpha-L-Ara4N <=> alpha-Kdo-(2->4)-alpha-Kdo-(2->6)-[4-P-L-Ara4N]-lipid A + di-trans,poly-cis-Undecaprenyl phosphate (R09781, EC 2.4.2.43). Catalysed by 4-amino-4-deoxy-L-arabinose transferase: arnT_1.
- KDO2-lipid A => C16-KDO2-lipid A. Palmitoylphosphatidylcholine + KDO2-lipid A <=> 2-Acyl-sn-glycero-3-phosphocholine + C16-KDO2-lipid A (R12211, EC 2.3.1.251). Catalysed by lipid IVA palmitoyltransferase: pagP.
- Octadecanoyl-[acyl-carrier protein] + H. pylori KDO2-lipid IVA <=> Stearoyl-KDO2-lipid IVA + Acyl-carrier protein (R12193, EC 2.3.1.-). Catalysed by Kdo2-lipid IVA lauroyltransferase/acyltransferase: lpxL.
- 3-Deoxy-D-manno-octulosonyl-lipid IV(A) + CMP-3-deoxy-D-manno-octulosonate <=> Di[3-deoxy-D-manno-octulosonyl]-lipid IV(A) + CMP (R06285, EC 2.4.99.13). Catalysed by 3-deoxy-D-manno-octulosonic-acid transferase: waaA.

[Other genes on the map]
- rfaC (ArsFIN_07700): Lipopolysaccharide heptosyltransferase 1 [K02841; EC 2.4.99.23]
- rfaF (ArsFIN_07690): ADP-heptose--LPS heptosyltransferase 2 [K02843; EC 2.4.99.24]
- rfaP (ArsFIN_07780): Lipopolysaccharide core heptose(I) kinase RfaP [K02848; EC 2.7.1.235]
- eptC_1 (ArsFIN_08650): Phosphoethanolamine transferase EptC [K19353; EC 2.7.8.-]
- rfaQ (ArsFIN_07800): Lipopolysaccharide core heptosyltransferase RfaQ [K02849; EC 2.4.99.25]
- kanE (ArsFIN_14360): Alpha-D-kanosaminyltransferase [K23160]
- rfaG (ArsFIN_07790): Lipopolysaccharide core biosynthesis protein RfaG [K02844; EC 2.4.1.-]
- pglH_2 (ArsFIN_16120): GalNAc-alpha-(1->4)-GalNAc-alpha-(1->3)-diNAcBac-PP-undecaprenol alpha-1,4-N-acetyl-D-galactosaminyltransferase [K02840; EC 2.4.1.-]
- gspA_2 (ArsFIN_07770): General stress protein [K03275; EC 2.4.1.-]
- gspA_3 (ArsFIN_16100): General stress protein [K03275; EC 2.4.1.-]
- gspA_1 (ArsFIN_07760): General stress protein [K03276; EC 2.4.1.-]
- ArsFIN_16110: Glycosyltransferase family 25 (LPS biosynthesis protein) [K23067]
- ArsFIN_07750: O-Antigen ligase [K02847; EC 2.4.99.26]

[Modules complete in this genome]
- KDO2-lipid A biosynthesis, Raetz pathway, LpxL-LpxM type (M00060)
